# Valine, leucine and isoleucine degradation - Campylobacter ureolyticus
KEGG pathway cure00280
Organism: Campylobacter ureolyticus (Prokaryotes > Bacteria > Campylobacterota > Campylobacter)
Derived from the reference map by orthology, which does not show that the pathway is active here.
Class: Metabolism > Amino acid metabolism

Reactions:
* L-Leucine <=> 4-Methyl-2-oxopentanoate. L-Leucine + 2-Oxoglutarate <=> 4-Methyl-2-oxopentanoate + L-Glutamate (R01090, EC 2.6.1.42). Catalysed by branched-chain amino acid aminotransferase: ilvE (CUREO_0079).
* (S)-Methylmalonate semialdehyde => Methylmalonate. (S)-Methylmalonate semialdehyde + NAD+ + H2O <=> Methylmalonate + NADH + H+ (R03869, EC 1.2.1.3). Catalysed by aldehyde dehydrogenase (NAD+): CUREO_1291.
* L-Valine <=> 3-Methyl-2-oxobutanoic acid. L-Valine + 2-Oxoglutarate <=> 3-Methyl-2-oxobutanoic acid + L-Glutamate (R01214, EC 2.6.1.42). Catalysed by branched-chain amino acid aminotransferase: ilvE.
* L-Isoleucine <=> (S)-3-Methyl-2-oxopentanoic acid. L-Isoleucine + 2-Oxoglutarate <=> (S)-3-Methyl-2-oxopentanoic acid + L-Glutamate (R02199, EC 2.6.1.42). Catalysed by branched-chain amino acid aminotransferase: ilvE.
